One subsystem of Gut microbiome atlas model msp_0807, a genome-scale metabolic model of unclassified Clostridiales 4 (metagenomic species pangenome msp_0807): 50 reactions.
The model file names no subsystems; reactions are grouped by the subsystem or pathway that their identifiers have in BiGG, VMH, KEGG or MetaCyc, so a group may be only a fragment of its pathway.

- H2O + ATP -> ADP + Phosphate + H+ in the cytosol. ATP phosphohydrolase (protein-secreting) (EC 3.6.1.3, 3.6.1.5, 3.6.1.8, 3.6.1.15, 3.6.3.1, 3.6.3.2, 3.6.3.3, 3.6.3.4, 3.6.3.5, 3.6.3.6, 3.6.3.7, 3.6.3.8, 3.6.3.9, 3.6.3.10, 3.6.3.11, 3.6.3.12, 3.6.3.14, 3.6.3.15, 3.6.3.16, 3.6.3.17, 3.6.3.18, 3.6.3.19, 3.6.3.20, 3.6.3.21, 3.6.3.22, 3.6.3.23, 3.6.3.24, 3.6.3.25, 3.6.3.26, 3.6.3.27, 3.6.3.28, 3.6.3.29, 3.6.3.30, 3.6.3.31, 3.6.3.32, 3.6.3.33, 3.6.3.34, 3.6.3.35, 3.6.3.36, 3.6.3.37, 3.6.3.38, 3.6.3.39, 3.6.3.40, 3.6.3.41, 3.6.3.42, 3.6.3.43, 3.6.3.44, 3.6.3.46, 3.6.3.47, 3.6.3.48, 3.6.3.49, 3.6.3.50, 3.6.3.51, 3.6.3.52, 3.6.3.53, 3.6.4.1, 3.6.4.2, 3.6.4.3, 3.6.4.4, 3.6.4.5, 3.6.4.6, 3.6.4.7, 3.6.4.8, 3.6.4.9, 3.6.4.10, 3.6.4.11, 3.6.1.-), no gene assigned.
- ATP + AMP <-> 2 ADP in the cytosol. ATP:AMP phosphotransferase (EC 2.7.4.3), no gene assigned.
- H2O + AMP -> Phosphate + H+ + Adenosine in the cytosol. Adenosine 5'-monophosphate phosphohydrolase (EC 3.1.3.5, 3.1.3.5), no gene assigned.
- ATP + Adenosine -> ADP + AMP in the cytosol. ATP:adenosine 5'-phosphotransferase (EC 2.7.1.20, 2.7.1.74), no gene assigned.
- Phosphate + H+ + Adenosine <-> Adenine + Ribose 1-phosphate in the cytosol. Adenosine:orthophosphate ribosyltransferase (EC 2.4.2.1), no gene assigned.
- PRPP + Adenine -> PPi + AMP in the cytosol. AMP:pyrophosphate phosphoribosyltransferase (EC 2.4.2.7, 2.4.2.8), no gene assigned.
- Phosphate + H+ + Deoxyadenosine <-> Adenine + deoxyribose-1-phosphate in the cytosol. Deoxyadenosine:orthophosphate ribosyltransferase (EC 2.4.2.1, 2.4.2.4), no gene assigned.
- Phosphate + H+ + Deoxyguanosine <-> Guanine + deoxyribose-1-phosphate in the cytosol. Deoxyguanosine:orthophosphate ribosyltransferase (EC 2.4.2.1, 2.4.2.4), no gene assigned.
- PRPP + Guanine -> PPi + GMP in the cytosol. GMP:pyrophosphate phosphoribosyltransferase (EC 2.4.2.7, 2.4.2.8, 2.4.2.22), no gene assigned.
- ATP + GMP <-> ADP + GDP in the cytosol. ATP:(d)GMP phosphotransferase (EC 2.7.4.8), no gene assigned.
- H2O + GMP -> Phosphate + H+ + Guanosine in the cytosol. Guanosine 5'-monophosphate phosphohydrolase (EC 3.1.3.5, 3.1.3.5), no gene assigned.
- Phosphate + H+ + Guanosine <-> Guanine + Ribose 1-phosphate in the cytosol. guanosine:orthophosphate ribosyltransferase (EC 2.4.2.1, 2.4.2.15), no gene assigned.
- Phosphate + H+ + Inosine <-> HYXN + Ribose 1-phosphate in the cytosol. inosine:orthophosphate ribosyltransferase (EC 2.4.2.1, 2.4.2.15), no gene assigned.
- PRPP + HYXN -> PPi + IMP in the cytosol. IMP:pyrophosphate phosphoribosyltransferase (EC 2.4.2.8), no gene assigned.
- H2O + IMP -> Phosphate + H+ + Inosine in the cytosol. Inosine 5'-monophosphate phosphohydrolase (EC 3.1.3.5, 3.1.3.5), no gene assigned.
- H2O + NAD + IMP <-> NADH + H+ + XMP in the cytosol. IMP:NAD+ oxidoreductase (EC 1.1.1.205), no gene assigned.
- ATP + NH3 + XMP <-> PPi + AMP + H+ + GMP in the cytosol. Xanthosine-5'-phosphate:ammonia ligase (AMP-forming) (EC 6.3.4.1, 6.3.5.2), no gene assigned.
- H2O + ATP + L-Glutamine + XMP -> PPi + AMP + L-Glutamate + H+ + GMP in the cytosol. Xanthosine-5'-phosphate:L-glutamine amido-ligase (AMP-forming) (EC 6.3.5.2), no gene assigned.
- H2O + XMP -> Phosphate + H+ + Xanthosine in the cytosol. Xanthosine 5'-phosphate phosphohydrolase (EC 3.1.3.5, 3.1.3.5), no gene assigned.
- Phosphate + H+ + Xanthosine <-> XAN + Ribose 1-phosphate in the cytosol. Xanthosine:orthophosphate ribosyltransferase (EC 2.4.2.1), no gene assigned.
- H2O + NAD + HYXN <-> NADH + H+ + XAN in the cytosol. Xanthine:NAD+ oxidoreductase (EC 1.17.1.4, 1.1.1.204), no gene assigned.
- H2O + NAD + XAN -> NADH + H+ + Urate in the cytosol. xanthine:NAD+ oxidoreductase (EC 1.17.1.4, 1.1.1.204), no gene assigned.
- PRPP + XAN -> PPi + XMP in the cytosol. XMP:pyrophosphate phosphoribosyltransferase (EC 2.4.2.22, 2.4.2.8), no gene assigned.
- GTP + L-Aspartate + IMP <-> Phosphate + GDP + 2 H+ + Adenylosuccinate in the cytosol. IMP:L-aspartate ligase (GDP-forming) (EC 6.3.4.4), no gene assigned.
- Adenylosuccinate <-> AMP + Fumarate in the cytosol. N6-(1,2-Dicarboxyethyl)AMP AMP-lyase (EC 4.3.2.2), no gene assigned.
- SAICAR <-> Fumarate + AICAR in the cytosol. 1-(5'-Phosphoribosyl)-5-amino-4-(N-succinocarboxamide)-imidazole (EC 4.3.2.2), no gene assigned.
- Phosphate + H+ + Deoxyinosine <-> HYXN + deoxyribose-1-phosphate in the cytosol. Deoxyinosine:orthophosphate ribosyltransferase (EC 2.4.2.1, 2.4.2.4), no gene assigned.
- H2O + GTP -> PPi + GMP in the cytosol. Guanosine 5'-triphosphate pyrophosphohydrolase (EC 3.6.1.8, 3.6.1.19), no gene assigned.
- ATP + GTP -> AMP + Guanosine 5'-triphosphate,3'-diphosphate in the cytosol. ATP:GTP 3'-pyrophosphotransferase (EC 2.7.6.5), no gene assigned.
- GDP + Phosphoenolpyruvate -> Pyruvate + GTP in the cytosol. GTP:pyruvate O2-phosphotransferase (EC 2.7.1.40), no gene assigned.
- H2O + ITP -> PPi + IMP in the cytosol. Inosine 5'-triphosphate pyrophosphohydrolase (EC 3.6.1.8, 3.6.1.19), no gene assigned.
- Ureidoglycolate -> Glyoxalate + Urea in the cytosol. (-)-Ureidoglycolate urea-lyase (EC 4.3.2.3), no gene assigned.
- H2O + L-Glutamine + PRPP -> PPi + L-Glutamate + 5-Phosphoribosylamine in the cytosol. 5-Phosphoribosylamine:pyrophosphate phosphoribosyltransferase (EC 2.4.2.14), no gene assigned.
- ATP + Glycine + 5-Phosphoribosylamine -> ADP + Phosphate + H+ + GAR in the cytosol. 5-Phospho-D-ribosylamine:glycine ligase (ADP-forming) (EC 6.3.4.13), no gene assigned.
- H2O + XTP -> PPi + XMP in the cytosol. XTP pyrophosphohydrolase (EC 3.6.1.19), no gene assigned.
- H2O + dITP -> PPi + dIMP in the cytosol. 2'-Deoxyinosine-5'-triphosphate pyrophosphohydrolase (EC 3.6.1.19), no gene assigned.
- H2O + 2',3'-Cyclic AMP -> 3'-AMP in the cytosol. 2',3'-Cyclic AMP 3'-nucleotidohydrolase (EC 3.1.4.16), no gene assigned.
- H2O + 3'-AMP -> Phosphate + H+ + Adenosine in the cytosol. 3'-Adenosine monophosphate phosphohydrolase (EC 3.1.3.6), no gene assigned.
- PRPP + 5-Amino-4-imidazolecarboxyamide -> PPi + AICAR in the cytosol. 1-(5'-Phosphoribosyl)-5-amino-4-imidazolecarboxamide:pyrophosphate (EC 2.4.2.7), no gene assigned.
- H2O + ATP + L-Glutamine + N-Formyl-GAR -> ADP + Phosphate + L-Glutamate + H+ + 5'-Phosphoribosylformylglycinamidine in the cytosol. 5'-Phosphoribosylformylglycinamide:L-glutamine amido-ligase (EC 6.3.5.3), no gene assigned.
- ATP + 5'-Phosphoribosylformylglycinamidine <-> ADP + Phosphate + H+ + AIR in the cytosol. 2-(Formamido)-N1-(5-phosphoribosyl)acetamidine cyclo-ligase (EC 6.3.3.1), no gene assigned.
- H2O + 2',3'-Cyclic GMP -> Gp in the cytosol. 2',3'-Cyclic GMP 3'-nucleotidohydrolase (EC 3.1.4.16), no gene assigned.
- H2O + Gp -> Phosphate + H+ + Guanosine in the cytosol. Guanosine 3'-phosphate phosphohydrolase (EC 3.1.3.6), no gene assigned.
- 5'-Phosphoribosyl-4-carboxy-5-aminoimidazole -> H+ + 5-phosphoribosyl-5-carboxyaminoimidazole in the cytosol. 5-carboxyamino-1-(5-phospho-D-ribosyl)imidazole carboxymutase (EC 5.4.99.18), no gene assigned.
- GTP + trdrd -> H2O + dGTP + trdox in the cytosol. Ribonucleotide reductase: GTP (EC 1.17.4.2), no gene assigned.
- H2O + dGTP -> PPi + dGMP in the cytosol. 2'-Deoxyguanosine 5'-triphosphate pyrophosphohydrolase (EC 3.6.1.19), no gene assigned.
- H2O + dGMP -> Phosphate + H+ + Deoxyguanosine in the cytosol. 2'-Deoxyguanosine 5'-monophosphate phosphohydrolase (EC 3.1.3.5, 3.1.3.5), no gene assigned.
- H+ + Deoxyguanosine + Triphosphate -> H2O + dGTP in the cytosol. dGTP triphosphohydrolase (EC 3.1.5.1), no gene assigned.
- ATP + dGMP <-> ADP + dGDP in the cytosol. ATP:(d)GMP phosphotransferase (EC 2.7.4.12, 2.7.4.8), no gene assigned.
- Phosphoenolpyruvate + dGDP -> Pyruvate + dGTP in the cytosol. dATP:pyruvate O2-phosphotransferase (EC 2.7.1.40), no gene assigned.

Subsystem: Purine metabolism